# Photosynthesis > CAM/C4 photosynthesis > phosphoenolpyruvate (PEP) carboxylase activity > PEP carboxylase regulatory kinase (PPCK)

Organism: Oryza sativa ssp. japonica
Source: MapMan bin assignment (PLAZA 5.0)

Genes assigned to this bin (2):
- LOC4331076 (phosphoenolpyruvate carboxylase kinase 2)
- LOC4330031 (phosphoenolpyruvate carboxylase kinase 2)

Identifier: 1.4.1.2
Parent bin: Photosynthesis > CAM/C4 photosynthesis > phosphoenolpyruvate (PEP) carboxylase activity
